A KEGG organism pathway
Organism: Flavobacterium indicum (Prokaryotes > Bacteria > Bacteroidota > Flavobacterium)
Genes are placed on KEGG's reference pathway by orthology. The organism may not use every step.

Genes:
- rpoD (KQS_11485): RNA polymerase sigma-70 factor RpoD [K03086]
- rpoN (KQS_13160): RNA polymerase sigma-54 factor RpoN [K03092]

Name of this pathway: Flagellar assembly - Flavobacterium indicum
KEGG pathway fin02040
Class: Cellular Processes > Cell motility
